# A6JXD0
Organism: Rattus norvegicus (translated from human by orthology)
Evidence: text mining, prediction, high-throughput screens or automatic expansion of pathway diagrams; not curated as such by hand
Identifier: A6JXD0

Text-mined or predicted regulation:
Tp53 (Cellular tumor antigen p53) represses transcription of A6JXD0 [ExTRI, GEREDB; PMID 15899818, 17077165, 17311279, 18635530]
A0A0G2JSI8 induces transcription of A6JXD0 [ExTRI, GEREDB, RegNetwork, TRED, DoRothEA confidence D; PMID 18281488, 20083299, 8570199]
A6HC66 induces transcription of A6JXD0 [GEREDB; PMID 19285046, 19950212, 20631454]
A6HB98 induces transcription of A6JXD0 [GEREDB; PMID 19371443, 19755661]
Atf2 (Cyclic AMP-dependent transcription factor ATF-2) induces transcription of A6JXD0 [ExTRI; PMID 17258390, 22643046]
Egr1 represses transcription of A6JXD0 [ExTRI, GEREDB, PAZAR, DoRothEA confidence D; PMID 20332214, 20472833]
Esr1 induces transcription of A6JXD0 [ExTRI; PMID 10935492, 12878732]
Nr2c2 induces transcription of A6JXD0 [ExTRI; PMID 17828308, 17897957]
Rbpj induces transcription of A6JXD0 [GEREDB; PMID 19290049, 20147635]
Twist2 (Twist-related protein 2) induces transcription of A6JXD0 [ExTRI; PMID 22791812, 23557174]
A0A0G2JTJ9 induces transcription of A6JXD0 [ExTRI; PMID 22167195]
A0A0G2K331 induces transcription of A6JXD0 [ExTRI; PMID 22009750]
A6HI86 induces transcription of A6JXD0 [ExTRI; PMID 23657566]
A6HIF1 induces transcription of A6JXD0 [ExTRI; PMID 23449973]
A6IQA5 induces transcription of A6JXD0 [ExTRI, GEREDB; PMID 17242183]
A6K6Z2 induces transcription of A6JXD0 [ExTRI; PMID 23636809]
Atf3 (Cyclic AMP-dependent transcription factor ATF-3) induces transcription of A6JXD0 [GEREDB; PMID 20560878]
B0BMU5 induces transcription of A6JXD0 [GEREDB; PMID 18676852]
Barx2 induces transcription of A6JXD0 [GEREDB; PMID 16636675]
D4A1T1 induces transcription of A6JXD0 [ExTRI; PMID 10811139]
Hmga1 (High mobility group protein HMG-I/HMG-Y) induces transcription of A6JXD0 [ExTRI; PMID 22207709]
Id1 (DNA-binding protein inhibitor ID-1) induces transcription of A6JXD0 [GEREDB; PMID 16618731]
Kmt2a induces transcription of A6JXD0 [ExTRI; PMID 19219072]
Kmt2b induces transcription of A6JXD0 [ExTRI; PMID 19219072]
Nfatc1 induces transcription of A6JXD0 [ExTRI; PMID 17084841]
Nr0b2 (Nuclear receptor subfamily 0 group B member 2) induces transcription of A6JXD0 [GEREDB; PMID 17071613]
Nr1h4 induces transcription of A6JXD0 [GEREDB; PMID 19150878]
Nr4a1 (Nuclear receptor subfamily 4 group A member 1) represses transcription of A6JXD0 [GEREDB; PMID 20189954]
Nr4a2 represses transcription of A6JXD0 [GEREDB; PMID 17283078]
Nrg1 induces transcription of A6JXD0 [ExTRI; PMID 23378579]
Pou3f1 represses transcription of A6JXD0 [GEREDB; PMID 17195013]
Smad7 represses transcription of A6JXD0 [GEREDB; PMID 15855641]
Spi1 induces transcription of A6JXD0 [ARACNe-GTEx, ExTRI, PAZAR, DoRothEA confidence D; PMID 22472882]
Ssrp1 (FACT complex subunit SSRP1) induces transcription of A6JXD0 [ExTRI; PMID 19376817]
Wt1 induces transcription of A6JXD0 [ExTRI; PMID 17579045]
Zbtb7a induces transcription of A6JXD0 [ExTRI; PMID 18460465]
Transcription factors without a cited paper, each regulates transcription of A6JXD0: A0A8I5ZMQ8, Foxa1, Hnf4a, Prdm14, Tfap2c [PAZAR, DoRothEA confidence D]; Fli1 [RegNetwork, TRED, DoRothEA confidence D]